Organism: Arabidopsis thaliana
Source: MapMan bin assignment (PLAZA 5.0)

Genes assigned to this bin (1):
- AT3G20870 (ZIP metal ion transporter family)

MapMan bin: Solute transport > carrier-mediated transport > ZIP family > metal cation transporter (ZTP)
Identifier: 24.2.11.4
Parent bin: Solute transport > carrier-mediated transport > ZIP family
